# ABC transporters - Mycobacteroides chelonae
KEGG pathway mche02010
Organism: Mycobacteroides chelonae (Prokaryotes > Bacteria > Actinomycetota > Mycobacteroides)
Projected from a reference pathway through KEGG orthologs, so not all of it need apply to this organism.
Only part of this genome's gene assignments is listed here.
Class: Environmental Information Processing > Membrane transport

Interactions and regulation (reference wiring, genes placed by orthology):
* Key: -> activation, -| inhibition, => induced expression, =| repressed expression, --- binding, -+- dissociation, ..> indirect effect, -/- lost interaction, ... state change.
* Sulfate/Thiosulfate is linked to the complex of BB28_09015 [cysA] + BB28_09010 [cysW] + BB28_09005 [cysU] (relation type not given)
* Orthophosphate is linked to the complex of pstB + BB28_03600 [pstA] + BB28_03595 [pstC] + BB28_03590 [pstS] (relation type not given)
* Lipopolysaccharide is linked to the complex of BB28_01045 [wzt] + BB28_01035 [wzm] (relation type not given)
* Taurine is linked to the complex of BB28_10960 [tauB] + BB28_10950 [tauC] + BB28_10955 [tauA] (relation type not given)
* Molybdate is linked to the complex of BB28_12185 [modC] + BB28_12180 [modB] + BB28_12175 [modA] (relation type not given)
* L-Glutamate is linked to the complex of BB28_15375 [gluA] + BB28_15390 [gluD] + BB28_15385 [gluC] + BB28_15380 [gluB] (relation type not given)
* Lipoprotein is linked to BB28_23880 [lolD] (relation type not given)
* 2-Aminoethylphosphonate is linked to the complex of BB28_07505 [phnV] + BB28_07495 [phnT] + BB28_07490 [phnS] + BB28_07500 [phnU] (relation type not given)
* Ciprofloxacin/Norfloxacin/Moxifloxacin is linked to the complex of BB28_09605 [fluoroquinolone transport system permease protein] + BB28_04950 [fluoroquinolone transport system permease protein] (relation type not given)
* Maltose/Maltodextrin is linked to BB28_06770 [msmX] (relation type not given)
* Betaine/Choline/L-Proline is linked to the complex of BB28_01270 [opuA] + BB28_01265 [opuC] (relation type not given)
* Galactose oligosaccharide/Cyclomaltodextrin/Maltodextrin is linked to BB28_06770 [msmX] (relation type not given)
* L-Valine/L-Leucine/L-Isoleucine is linked to the complex of BB28_13015 [livF] + BB28_13020 [livG] + BB28_13025 [livM] + BB28_13030 [livH] + BB28_13035 [livK] (relation type not given)
* Melibiose/Raffinose/Isomaltotriose is linked to BB28_06770 [msmX] (relation type not given)
* Mannitol/D-Sorbitol is linked to BB28_06770 [msmX] (relation type not given)
* D-Methionine is linked to the complex of BB28_13980 [metN] + BB28_13975 [metI] + BB28_13985 [metQ] (relation type not given)
* Sucrose/Maltose/alpha,alpha-Trehalose is linked to BB28_06770 [msmX] (relation type not given)
* Oligopeptide is linked to the complex of BB28_02150 [oppF] + BB28_02145 [oppC] + BB28_02140 [oppB] (relation type not given)
* alpha,alpha-Trehalose/Maltose is linked to the complex of BB28_06765 [thuG] + BB28_06760 [thuF] + BB28_06755 [thuE] (relation type not given)
* Cellobiose is linked to BB28_06770 [msmX] (relation type not given)
* alpha-1,5-L-Arabinobiose/alpha-1,5-L-Arabinotriose/alpha-1,5-L-Arabinotetraose is linked to BB28_06770 [msmX] (relation type not given)
* Chitobiose is linked to BB28_06770 [msmX] (relation type not given)
* Phospholipid is linked to the complex of BB28_19820 [mlaF] + BB28_23055 [mlaE] + BB28_15525 [mlaD] group (BB28_15525 [mlaD], BB28_20775 [mlaD], BB28_21360 [mlaD], BB28_21365 [mlaD], BB28_23025 [mlaD], BB28_23035 [mlaD], BB28_23045 [mlaD], BB28_23475 [mlaD]) (relation type not given)
* D-Glucose/D-Mannose is linked to BB28_06770 [msmX] (relation type not given)
* Biotin is linked to BB28_15915 [ecfT] (relation type not given)

Genes:
* BB28_13020: branched-chain amino acid transport system ATP-binding protein [K01995]
* BB28_13015: branched-chain amino acid transport system ATP-binding protein [K01996]
* BB28_13030: branched-chain amino acid transport system permease protein [K01997]
* BB28_13025: branched-chain amino acid transport system permease protein [K01998]
* BB28_13035: branched-chain amino acid transport system substrate-binding protein [K01999]
* BB28_12185: molybdate transport system ATP-binding protein [K02017; EC 7.3.2.5]
* BB28_12180: molybdate transport system permease protein [K02018]
* BB28_12175: molybdate transport system substrate-binding protein [K02020]
* pstB (BB28_03605): phosphate transport system ATP-binding protein [K02036; EC 7.3.2.1]
* BB28_03595: phosphate transport system permease protein [K02037]
* BB28_03600: phosphate transport system permease protein [K02038]
* BB28_03590: phosphate transport system substrate-binding protein [K02040]
* BB28_09015: sulfate/thiosulfate transport system ATP-binding protein [K02045; EC 7.3.2.3]
* BB28_09005: sulfate/thiosulfate transport system permease protein [K02046]
* BB28_09010: sulfate/thiosulfate transport system permease protein [K02047]
* BB28_19820: phospholipid/cholesterol/gamma-HCH transport system ATP-binding protein [K02065]
* BB28_23055: ABC transporter [K02066]
* BB28_15525: mammalian cell entry protein [K02067]
* BB28_20775: mammalian cell entry protein [K02067]
* BB28_21360: mammalian cell entry protein [K02067]
* BB28_21365: mammalian cell entry protein [K02067]
* BB28_23025: mammalian cell entry protein [K02067]
* BB28_23035: mammalian cell entry protein [K02067]
* BB28_23045: mammalian cell entry protein [K02067]
* BB28_23475: mammalian cell entry protein [K02067]
* BB28_13980: D-methionine transport system ATP-binding protein [K02071]
* BB28_13975: D-methionine transport system permease protein [K02072]
* BB28_13985: D-methionine transport system substrate-binding protein [K02073]
* BB28_01265: osmoprotectant transport system substrate-binding protein [K05845]
* BB28_01270: osmoprotectant transport system ATP-binding protein [K05847; EC 7.6.2.9]
* BB28_01035: homopolymeric O-antigen transport system permease protein [K09690]
* BB28_01045: homopolymeric O-antigen transport system ATP-binding protein [K09691; EC 7.5.2.14]
* BB28_23880: lipoprotein-releasing system ATP-binding protein [K09810; EC 7.6.2.-]
* BB28_17715: cell division transport system permease protein [K09811]
* BB28_17720: cell division transport system ATP-binding protein [K09812]
* BB28_15380: glutamate transport system substrate-binding protein [K10005]
* BB28_15385: glutamate transport system permease protein [K10006]
* BB28_15390: glutamate transport system permease protein [K10007]
* BB28_15375: glutamate transport system ATP-binding protein [K10008; EC 7.4.2.1]
* BB28_06770: multiple sugar transport system ATP-binding protein [K10112; EC 7.5.2.-]
* BB28_06755: trehalose/maltose transport system substrate-binding protein [K10236]
* BB28_06760: trehalose/maltose transport system permease protein [K10237]
* BB28_06765: trehalose/maltose transport system permease protein [K10238]
* BB28_02150: oligopeptide transport system ATP-binding protein [K10823, K15583]
* BB28_10960: taurine transport system ATP-binding protein [K10831; EC 7.6.2.7]
* BB28_07490: 2-aminoethylphosphonate transport system substrate-binding protein [K11081]
* BB28_07505: 2-aminoethylphosphonate transport system permease protein [K11082]
* BB28_07500: 2-aminoethylphosphonate transport system permease protein [K11083]
* BB28_07495: 2-aminoethylphosphonate transport system ATP-binding protein [K11084]
* BB28_10955: taurine transport system substrate-binding protein [K15551]
* BB28_10950: taurine transport system permease protein [K15552]
* BB28_02140: oligopeptide transport system permease protein [K15581]
* BB28_02145: oligopeptide transport system permease protein [K15582]
* BB28_13160: ATP-binding cassette, subfamily C, bacterial CydC [K16012]
* BB28_13155: ATP-binding cassette, subfamily C, bacterial CydD [K16013]
* BB28_15915: hypothetical protein [K16785]
* BB28_04950: fluoroquinolone transporter permease [K16905]
* BB28_09605: fluoroquinolone transporter permease [K16906]
* BB28_07030: ATP-binding cassette, subfamily B, multidrug efflux pump [K18887]
* BB28_09000: sulfate ABC transporter substrate-binding protein [K23163]
* BB28_22775: sulfate transporter subunit [K23163]
